Organism: Ectothiorhodospira BSL-9, genome GCF_001632845.1 (Gammaproteobacteria); 4 of 4 orthologous groups of one pathway present.

- SerA, Phosphoglycerate dehydrogenase (COG0111; EC 1.1.1.95): ECTOBSL9_RS14800 (WP_063465690.1, 387 aa)
  (2R)-3-phosphoglycerate + NAD(+) = 3-phosphooxypyruvate + NADH + H(+)
- SerC, Phosphoserine aminotransferase (COG1932; EC 2.6.1.52): ECTOBSL9_RS14805 (WP_063465691.1, 360 aa)
  (1) O-phospho-L-serine + 2-oxoglutarate = 3-phosphooxypyruvate + L-glutamate. (2) 4-(phosphooxy)-L-threonine + 2-oxoglutarate = (R)-3-hydroxy-2-oxo-4-phosphooxybutanoate + L-glutamate
- SerB, Phosphoserine phosphatase (COG0560; EC 3.1.3.3): ECTOBSL9_RS08775 (WP_063464727.1, 221 aa)
  (1) O-phospho-L-serine + H2O = L-serine + phosphate. (2) O-phospho-D-serine + H2O = D-serine + phosphate
- GlyA, Glycine/serine hydroxymethyltransferase (COG0112; EC 2.1.2.1): ECTOBSL9_RS00255 (WP_063463376.1, 417 aa)
  (6R)-5,10-methylene-5,6,7,8-tetrahydrofolate + glycine + H2O = (6S)-5,6,7,8-tetrahydrofolate + L-serine

Pathway or system: Serine biosynthesis.
